L-threonine biosynthesis in Thermosinus carboxydivorans Nor1

Class: Amino-acid biosynthesis. Proteins placed by automatic annotation (unreviewed entries).

Sub-pathway: L-threonine from L-aspartate
Step 1 of 5: aspartate kinase (EC 2.7.2.4). Genes: TcarDRAFT_0801 (A1HRY3), TcarDRAFT_0600 (A1HSD1)
  L-aspartate + ATP = 4-phospho-L-aspartate + ADP [RHEA:23776]
Step 3 of 5: homoserine dehydrogenase (EC 1.1.1.3). Genes: TcarDRAFT_0204 (A1HTU9)
  L-homoserine + NADP(+) = L-aspartate 4-semialdehyde + NADPH + H(+) [RHEA:15761]
Step 4 of 5: homoserine kinase (EC 2.7.1.39). Genes: thrB (TcarDRAFT_0203, A1HTU8)
  L-homoserine + ATP = O-phospho-L-homoserine + ADP + H(+) [RHEA:13985]
